Multi-process regulation > phosphatidylinositol and inositol phosphate system > biosynthesis > inositol phosphate kinase activities > inositol polyphosphate multikinase (IPK2)
Vanilla planifolia, MapMan bin assignment (PLAZA 5.0)

Identifier: 27.5.1.5.2
Parent bin: Multi-process regulation > phosphatidylinositol and inositol phosphate system > biosynthesis > inositol phosphate kinase activities

Genes assigned to this bin (2):
- HPP92_023047
- HPP92_023098
